Spliceosome - Balaenoptera musculus (blue whale) (part 1 of 2)
KEGG pathway bmus03040
Organism: Balaenoptera musculus (blue whale) (Eukaryotes > Animals > Mammals > Artiodactyla)
The steps and any description are KEGG's general ones. This genome's genes are matched to them by orthology.
Class: Genetic Information Processing > Transcription

Genes
118891251: LOW QUALITY PROTEIN: heat shock cognate 71 kDa protein-like [K03283]
HSPA6 (118895642): LOW QUALITY PROTEIN: heat shock 70 kDa protein 6 [K03283]
118898091: LOW QUALITY PROTEIN: heat shock cognate 71 kDa protein-like [K03283]
HSPA8 (118898917): heat shock cognate 71 kDa protein [K03283]
118903173: heat shock 70 kDa protein 1B-like [K03283]
118904170: heat shock 70 kDa protein 1B [K03283]
118904171: heat shock 70 kDa protein 1B-like [K03283]
HSPA1L (118904433): heat shock 70 kDa protein 1-like [K03283]
118883104: LOW QUALITY PROTEIN: SNW domain-containing protein 1-like [K06063]
SNW1 (118889765): SNW domain-containing protein 1 [K06063]
118898119: peptidyl-prolyl cis-trans isomerase E-like isoform X1 [K09564; EC 5.2.1.8]
PPIE (118905889): peptidyl-prolyl cis-trans isomerase E isoform X1 [K09564; EC 5.2.1.8]
PPIH (118904541): peptidyl-prolyl cis-trans isomerase H isoform X1 [K09567; EC 5.2.1.8]
PRPF19 (118900026): pre-mRNA-processing factor 19 isoform X1 [K10599; EC 2.3.2.27]
SNRPB (118880959): small nuclear ribonucleoprotein B and B' [K11086]
118891299: small nuclear ribonucleoprotein D1 [K11087]
SNRPD1 (118906845): small nuclear ribonucleoprotein D1 [K11087]
SNRPD3 (118906949): small nuclear ribonucleoprotein D3 [K11088]
SNRPA (118885812): U1 small nuclear ribonucleoprotein A [K11091]
SNRPA1 (118890022): U2 small nuclear ribonucleoprotein A' [K11092]
SNRNP70 (118884988): U1 small nuclear ribonucleoprotein 70kDa [K11093]
SNRPB2 (118881800): U2 small nuclear ribonucleoprotein B'' [K11094]
SNRPC (118904432): U1 small nuclear ribonucleoprotein C [K11095]
SNRPF (118901838): small nuclear ribonucleoprotein F [K11098]
SART1 (118899454): U4/U6.U5 tri-snRNP-associated protein 1 [K11984]
LSM2 (118903331): U6 snRNA-associated Sm-like protein LSm2 [K12621]
LSM3 (118903426): U6 snRNA-associated Sm-like protein LSm3 [K12622]
LSM4 (118893301): U6 snRNA-associated Sm-like protein LSm4 [K12623]
LSM5 (118900417): U6 snRNA-associated Sm-like protein LSm5 [K12624]
LSM6 (118896090): U6 snRNA-associated Sm-like protein LSm6 [K12625]
LSM7 (118892159): U6 snRNA-associated Sm-like protein LSm7 [K12626]
LSM8 (118900521): U6 snRNA-associated Sm-like protein LSm8 [K12627]
PRPF4 (118896790): U4/U6 small nuclear ribonucleoprotein PRP4 [K12662]
PPIL1 (118904416): peptidyl-prolyl cis-trans isomerase-like 1 isoform X1 [K12733; EC 5.2.1.8]
118885386: LOW QUALITY PROTEIN: heterogeneous nuclear ribonucleoprotein A1-like [K12741]
118885470: heterogeneous nuclear ribonucleoprotein A3-like [K12741]
118885911: heterogeneous nuclear ribonucleoprotein A1-like [K12741]
118895011: heterogeneous nuclear ribonucleoprotein A3-like [K12741]
118898353: LOW QUALITY PROTEIN: heterogeneous nuclear ribonucleoprotein A1-like [K12741]
HNRNPA1 (118902378): heterogeneous nuclear ribonucleoprotein A1 isoform X1 [K12741]
118904484: LOW QUALITY PROTEIN: heterogeneous nuclear ribonucleoprotein A1-like [K12741]
DDX46 (118892241): probable ATP-dependent RNA helicase DDX46 [K12811; EC 5.6.2.7]
DDX39B (118903599): spliceosome RNA helicase DDX39B [K12812; EC 5.6.2.7]
DHX16 (118903653): LOW QUALITY PROTEIN: pre-mRNA-splicing factor ATP-dependent RNA helicase DHX16 [K12813; EC 5.6.2.6]
DHX38 (118885600): pre-mRNA-splicing factor ATP-dependent RNA helicase PRP16 isoform X1 [K12815; EC 5.6.2.6]
CDC40 (118904932): pre-mRNA-processing factor 17 [K12816]
PRPF18 (118891080): pre-mRNA-splicing factor 18 [K12817]
118905158: pre-mRNA-splicing factor 18 [K12817]
DHX8 (118886466): ATP-dependent RNA helicase DHX8 isoform X1 [K12818; EC 5.6.2.6]
SLU7 (118893095): pre-mRNA-processing factor SLU7 [K12819]
DHX15 (118896119): pre-mRNA-splicing factor ATP-dependent RNA helicase DHX15 [K12820; EC 5.6.2.6]
118897140: pre-mRNA-processing factor 40 [K12821]
PRPF40A (118898352): pre-mRNA-processing factor 40 [K12821]
PRPF40B (118902568): pre-mRNA-processing factor 40 [K12821]
RBM25 (118889617): RNA-binding protein 25 [K12822]
DDX5 (118886796): probable ATP-dependent RNA helicase DDX5 [K12823; EC 5.6.2.7]
TCERG1 (118891869): transcription elongation regulator 1 [K12824]
SF3A1 (118906958): splicing factor 3A subunit 1 [K12825]
SF3A2 (118893215): splicing factor 3A subunit 2 [K12826]
SF3A3 (118906883): splicing factor 3A subunit 3 [K12827]
SF3B1 (118898327): splicing factor 3B subunit 1 [K12828]
SF3B2 (118899689): splicing factor 3B subunit 2 [K12829]
SF3B3 (118884685): splicing factor 3B subunit 3 [K12830]
SF3B4 (118890935): splicing factor 3B subunit 4 [K12831]
SF3B5 (118904885): splicing factor 3B subunit 5 [K12832]
SF3B6 (118905841): pre-mRNA branch site protein p14 [K12833]
DDX42 (118887029): ATP-dependent RNA helicase DDX42 isoform X1 [K12835; EC 5.6.2.7]
U2AF1L4 (118884874): splicing factor U2AF 35 kDa subunit [K12836]
U2AF1 (118894354): splicing factor U2AF 35 kDa subunit [K12836]
U2AF2 (118884663): splicing factor U2AF 65 kDa subunit [K12837]
PUF60 (118883300): poly(U)-binding-splicing factor PUF60 [K12838]
SMNDC1 (118882963): survival of motor neuron-related-splicing factor 30 [K12839]
RBM17 (118890670): splicing factor 45 [K12840]
CHERP (118892348): calcium homeostasis endoplasmic reticulum protein [K12841]
U2SURP (118894153): U2-associated protein SR140 [K12842]
PRPF3 (118886377): U4/U6 small nuclear ribonucleoprotein PRP3 [K12843]
PRPF31 (118884766): U4/U6 small nuclear ribonucleoprotein PRP31 [K12844]
SNU13 (118902665): NHP2-like protein 1 isoform X1 [K12845]
118902299: U4/U6.U5 tri-snRNP-associated protein 3 [K12846]
SNRNP27 (118906349): U4/U6.U5 tri-snRNP-associated protein 3 [K12846]
USP39 (118906119): U4/U6.U5 tri-snRNP-associated protein 2 [K12847]
ZMAT2 (118891918): U4/U6.U5 tri-snRNP component SNU23 [K12848]
PRPF38A (118891241): pre-mRNA-splicing factor 38A [K12849]
PRPF38B (118901570): pre-mRNA-splicing factor 38B [K12850]
EFTUD2 (118886603): 116 kDa U5 small nuclear ribonucleoprotein component [K12852]
SNRNP200 (118905875): U5 small nuclear ribonucleoprotein 200 kDa helicase [K12854; EC 5.6.2.6]
PRPF6 (118881267): pre-mRNA-processing factor 6 [K12855]
PRPF8 (118887473): pre-mRNA-processing factor 8 [K12856]
SNRNP40 (118904084): Prp8 binding protein [K12857]
DDX23 (118902388): probable ATP-dependent RNA helicase DDX23 [K12858; EC 5.6.2.7]
TXNL4A (118879976): U5 snRNP protein, DIM1 family [K12859]
CDC5L (118903598): cell division cycle 5-like protein [K12860]
BCAS2 (118894765): pre-mRNA-splicing factor SPF27 [K12861]
PLRG1 (118895945): pleiotropic regulator 1 isoform X1 [K12862]
CWC15 (118900077): protein CWC15 [K12863]
CTNNBL1 (118881168): beta-catenin-like protein 1 [K12864]
PQBP1 (118889150): polyglutamine-binding protein 1 [K12865]
WBP11 (118902351): WW domain-binding protein 11 [K12866]
XAB2 (118891837): pre-mRNA-splicing factor SYF1 [K12867]
SYF2 (118879965): pre-mRNA-splicing factor SYF2 [K12868]
118879974: pre-mRNA-splicing factor SYF2 [K12868]
CRNKL1 (118880741): crooked neck [K12869]
ISY1 (118903206): pre-mRNA-splicing factor ISY1 [K12870]
CCDC12 (118903930): coiled-coil domain-containing protein 12 [K12871]
RBM22 (118893156): pre-mRNA-splicing factor RBM22/SLT11 [K12872]
BUD31 (118881014): bud site selection protein 31 [K12873]
118897100: bud site selection protein 31 [K12873]
AQR (118890057): intron-binding protein aquarius [K12874]
ACIN1 (118889589): apoptotic chromatin condensation inducer in the nucleus [K12875]
MAGOH (118891698): protein mago nashi [K12877]
118892953: protein mago nashi [K12877]
MAGOHB (118902399): protein mago nashi [K12877]
THOC1 (118879935): THO complex subunit 1 [K12878]
THOC2 (118888251): THO complex subunit 2 [K12879]
THOC3 (118891758): THO complex subunit 3 [K12880]
ALYREF (118887072): THO complex subunit 4 [K12881]
NCBP1 (118896516): nuclear cap-binding protein subunit 1 [K12882]
118889912: nuclear cap-binding protein subunit 2 [K12883]
NCBP2 (118894126): nuclear cap-binding protein subunit 2 [K12883]
HNRNPC (118891152): heterogeneous nuclear ribonucleoprotein C1/C2 [K12884]
RBMX (118888552): heterogeneous nuclear ribonucleoprotein G [K12885]
118893930: heterogeneous nuclear ribonucleoprotein G [K12885]
118894605: LOW QUALITY PROTEIN: heterogeneous nuclear ribonucleoprotein K-like [K12886]
HNRNPM (118892317): heterogeneous nuclear ribonucleoprotein M [K12887]
HNRNPU (118904397): heterogeneous nuclear ribonucleoprotein U [K12888]
SRSF1 (118886218): serine/arginine-rich splicing factor 1 [K12890]
SRSF2 (118886912): serine/arginine-rich splicing factor 2/8 [K12891]
118893972: LOW QUALITY PROTEIN: serine/arginine-rich splicing factor 3-like [K12892]
SRSF3 (118903473): serine/arginine-rich splicing factor 3 [K12892]
SRSF6 (118881200): serine/arginine-rich splicing factor 4/5/6 [K12893]
SRSF4 (118885164): serine/arginine-rich splicing factor 4/5/6 [K12893]
SRSF5 (118890431): serine/arginine-rich splicing factor 4/5/6 [K12893]
118894433: serine/arginine-rich splicing factor 4/5/6 [K12893]
SRSF7 (118906170): serine/arginine-rich splicing factor 7 [K12896]
118884182: transformer-2 protein homolog beta-like [K12897]
TRA2B (118894100): transformer-2 protein homolog beta isoform X1 [K12897]
TRA2A (118900637): transformer-2 protein homolog alpha [K12897]
118903457: LOW QUALITY PROTEIN: transformer-2 protein homolog alpha-like [K12897]
SRSF10 (118893528): serine/arginine-rich splicing factor 10 [K12900]
EIF4A3 (118887224): eukaryotic initiation factor 4A-III [K13025; EC 5.6.2.7]
SF1 (118898913): splicing factor 1 [K13095]
118880332: RNA-binding protein FUS [K13098]
FUS (118881196): RNA-binding protein FUS [K13098]
GPKOW (118888467): G patch domain and KOW motifs-containing protein [K13101]
BUD13 (118899807): pre-mRNA-splicing factor CWC26 [K13106]
SNIP1 (118882552): smad nuclear-interacting protein 1 [K13108]
THOC5 (118880096): THO complex subunit 5 [K13174]
THOC6 (118881055): THO complex subunit 6 [K13175]
THOC7 (118903468): THO complex subunit 7 homolog isoform X1 [K13176]
118882114: U1 spliceosomal RNA [K14276]
118883892: U1 spliceosomal RNA [K14276]
118883905: U1 spliceosomal RNA [K14276]
118884485: U1 spliceosomal RNA [K14276]
118885997: U1 spliceosomal RNA [K14276]
118886008: U1 spliceosomal RNA [K14276]
118887009: U1 spliceosomal RNA [K14276]
118887045: U1 spliceosomal RNA [K14276]
118887101: U1 spliceosomal RNA [K14276]
118887151: U1 spliceosomal RNA [K14276]
118887287: U1 spliceosomal RNA [K14276]
118887327: U1 spliceosomal RNA [K14276]
118887562: U1 spliceosomal RNA [K14276]
118887574: U1 spliceosomal RNA [K14276]
118887629: U1 spliceosomal RNA [K14276]
118887642: U1 spliceosomal RNA [K14276]
118887708: U1 spliceosomal RNA [K14276]
118889355: U1 spliceosomal RNA [K14276]
118889367: U1 spliceosomal RNA [K14276]
118889474: U1 spliceosomal RNA [K14276]
118889475: U1 spliceosomal RNA [K14276]
118889491: U1 spliceosomal RNA [K14276]
118891386: U1 spliceosomal RNA [K14276]
118891397: U1 spliceosomal RNA [K14276]
118891408: U1 spliceosomal RNA [K14276]
118891419: U1 spliceosomal RNA [K14276]
118891430: U1 spliceosomal RNA [K14276]
118891441: U1 spliceosomal RNA [K14276]
118891453: U1 spliceosomal RNA [K14276]
118891464: U1 spliceosomal RNA [K14276]
118891476: U1 spliceosomal RNA [K14276]
118891487: U1 spliceosomal RNA [K14276]
118893716: U1 spliceosomal RNA [K14276]
118893726: U1 spliceosomal RNA [K14276]
118895103: U1 spliceosomal RNA [K14276]
118896251: U1 spliceosomal RNA [K14276]
118897568: U1 spliceosomal RNA [K14276]
118897579: U1 spliceosomal RNA [K14276]
118897617: U1 spliceosomal RNA [K14276]
118897629: U1 spliceosomal RNA [K14276]
118897641: U1 spliceosomal RNA [K14276]
118898621: U1 spliceosomal RNA [K14276]
118898633: U1 spliceosomal RNA [K14276]
118898644: U1 spliceosomal RNA [K14276]
118900343: U1 spliceosomal RNA [K14276]
118901409: U1 spliceosomal RNA [K14276]
118902969: U1 spliceosomal RNA [K14276]
118902980: U1 spliceosomal RNA [K14276]
118905559: U1 spliceosomal RNA [K14276]
118906534: U1 spliceosomal RNA [K14276]
118906546: U1 spliceosomal RNA [K14276]
118882125: U2 spliceosomal RNA [K14277]
118884496: U2 spliceosomal RNA [K14277]
118887587: U2 spliceosomal RNA [K14277]
118887599: U2 spliceosomal RNA [K14277]
118887601: U2 spliceosomal RNA [K14277]
118889482: U2 spliceosomal RNA [K14277]
118889483: U2 spliceosomal RNA [K14277]
118889484: U2 spliceosomal RNA [K14277]
118889485: U2 spliceosomal RNA [K14277]
118889487: U2 spliceosomal RNA [K14277]
118891498: U2 spliceosomal RNA [K14277]
118898607: U2 spliceosomal RNA [K14277]
118898656: U2 spliceosomal RNA [K14277]
118900287: U2 spliceosomal RNA [K14277]
118900300: U2 spliceosomal RNA [K14277]
118904598: U2 spliceosomal RNA [K14277]
118905539: U2 spliceosomal RNA [K14277]
118906557: U2 spliceosomal RNA [K14277]
118880418: U4 spliceosomal RNA [K14278]
118880419: U4 spliceosomal RNA [K14278]
118883141: U4 spliceosomal RNA [K14278]
118887609: U4 spliceosomal RNA [K14278]
118891553: U4 spliceosomal RNA [K14278]
118891564: U4 spliceosomal RNA [K14278]
118895071: U4 spliceosomal RNA [K14278]
118896215: U4 spliceosomal RNA [K14278]
118896224: U4 spliceosomal RNA [K14278]
118898616: U4 spliceosomal RNA [K14278]
118898617: U4 spliceosomal RNA [K14278]
118901380: U4 spliceosomal RNA [K14278]
118901381: U4 spliceosomal RNA [K14278]
118902919: U4 spliceosomal RNA [K14278]
118904609: U4 spliceosomal RNA [K14278]
118882130: U5 spliceosomal RNA [K14279]
118887519: U5 spliceosomal RNA [K14279]
118887524: U5 spliceosomal RNA [K14279]
118887529: U5 spliceosomal RNA [K14279]
118887533: U5 spliceosomal RNA [K14279]
118887537: U5 spliceosomal RNA [K14279]
118887610: U5 spliceosomal RNA [K14279]
118891575: U5 spliceosomal RNA [K14279]
118891579: U5 spliceosomal RNA [K14279]
118891580: U5 spliceosomal RNA [K14279]
118891582: U5 spliceosomal RNA [K14279]
118891583: U5 spliceosomal RNA [K14279]
118893747: U5 spliceosomal RNA [K14279]
118895077: U5 spliceosomal RNA [K14279]
118896227: U5 spliceosomal RNA [K14279]
118896228: U5 spliceosomal RNA [K14279]
118896229: U5 spliceosomal RNA [K14279]
118896230: U5 spliceosomal RNA [K14279]
118897601: U5 spliceosomal RNA [K14279]
118900316: U5 spliceosomal RNA [K14279]
118904610: U5 spliceosomal RNA [K14279]
118904611: U5 spliceosomal RNA [K14279]
118906524: U5 spliceosomal RNA [K14279]
118880420: U6 spliceosomal RNA [K14280]
118880421: U6 spliceosomal RNA [K14280]
118880422: U6 spliceosomal RNA [K14280]
118880423: U6 spliceosomal RNA [K14280]
118880424: U6 spliceosomal RNA [K14280]
118880425: U6 spliceosomal RNA [K14280]
118880427: U6 spliceosomal RNA [K14280]
118880428: U6 spliceosomal RNA [K14280]
118880429: U6 spliceosomal RNA [K14280]
118880430: U6 spliceosomal RNA [K14280]
118880431: U6 spliceosomal RNA [K14280]
118880432: U6 spliceosomal RNA [K14280]
118880433: U6 spliceosomal RNA [K14280]
118880434: U6 spliceosomal RNA [K14280]
118880435: U6 spliceosomal RNA [K14280]
118880436: U6 spliceosomal RNA [K14280]
118880438: U6 spliceosomal RNA [K14280]
118880440: U6 spliceosomal RNA [K14280]
118880441: U6 spliceosomal RNA [K14280]
118880442: U6 spliceosomal RNA [K14280]
118880443: U6 spliceosomal RNA [K14280]
118880445: U6 spliceosomal RNA [K14280]
118880446: U6 spliceosomal RNA [K14280]
118880447: U6 spliceosomal RNA [K14280]
118880449: U6 spliceosomal RNA [K14280]
118880450: U6 spliceosomal RNA [K14280]
118882131: U6 spliceosomal RNA [K14280]
118882132: U6 spliceosomal RNA [K14280]
118882133: U6 spliceosomal RNA [K14280]
118882134: U6 spliceosomal RNA [K14280]
118882135: U6 spliceosomal RNA [K14280]
118882136: U6 spliceosomal RNA [K14280]
118882138: U6 spliceosomal RNA [K14280]
118882139: U6 spliceosomal RNA [K14280]
118882140: U6 spliceosomal RNA [K14280]
118882141: U6 spliceosomal RNA [K14280]
118882143: U6 spliceosomal RNA [K14280]
118882144: U6 spliceosomal RNA [K14280]
118882145: U6 spliceosomal RNA [K14280]
118882146: U6 spliceosomal RNA [K14280]
118882147: U6 spliceosomal RNA [K14280]
118882148: U6 spliceosomal RNA [K14280]
118882149: U6 spliceosomal RNA [K14280]
118882150: U6 spliceosomal RNA [K14280]
118882151: U6 spliceosomal RNA [K14280]
118882152: U6 spliceosomal RNA [K14280]
118882153: U6 spliceosomal RNA [K14280]
118882156: U6 spliceosomal RNA [K14280]
118882157: U6 spliceosomal RNA [K14280]
118882158: U6 spliceosomal RNA [K14280]
118883142: U6 spliceosomal RNA [K14280]
118883143: U6 spliceosomal RNA [K14280]
118883144: U6 spliceosomal RNA [K14280]
118883145: U6 spliceosomal RNA [K14280]
118883146: U6 spliceosomal RNA [K14280]
118883148: U6 spliceosomal RNA [K14280]
118883150: U6 spliceosomal RNA [K14280]
118883151: U6 spliceosomal RNA [K14280]
118883152: U6 spliceosomal RNA [K14280]
118883153: U6 spliceosomal RNA [K14280]
118883154: U6 spliceosomal RNA [K14280]
118883155: U6 spliceosomal RNA [K14280]
118883156: U6 spliceosomal RNA [K14280]
118883157: U6 spliceosomal RNA [K14280]
118883158: U6 spliceosomal RNA [K14280]
118883162: U6 spliceosomal RNA [K14280]
118883163: U6 spliceosomal RNA [K14280]
118883164: U6 spliceosomal RNA [K14280]
118883166: U6 spliceosomal RNA [K14280]
118883167: U6 spliceosomal RNA [K14280]
118883873: U6 spliceosomal RNA [K14280]
118883874: U6 spliceosomal RNA [K14280]
118883875: U6 spliceosomal RNA [K14280]
118883876: U6 spliceosomal RNA [K14280]
118883877: U6 spliceosomal RNA [K14280]
118883878: U6 spliceosomal RNA [K14280]
118883879: U6 spliceosomal RNA [K14280]
118883880: U6 spliceosomal RNA [K14280]
118883881: U6 spliceosomal RNA [K14280]
118883882: U6 spliceosomal RNA [K14280]
118883883: U6 spliceosomal RNA [K14280]
118883884: U6 spliceosomal RNA [K14280]
118883885: U6 spliceosomal RNA [K14280]
118883886: U6 spliceosomal RNA [K14280]
118883887: U6 spliceosomal RNA [K14280]
118883888: U6 spliceosomal RNA [K14280]
118883889: U6 spliceosomal RNA [K14280]
118883890: U6 spliceosomal RNA [K14280]
118883893: U6 spliceosomal RNA [K14280]
118883894: U6 spliceosomal RNA [K14280]
118883898: U6 spliceosomal RNA [K14280]
118884460: U6 spliceosomal RNA [K14280]
118884461: U6 spliceosomal RNA [K14280]
118884462: U6 spliceosomal RNA [K14280]
118884463: U6 spliceosomal RNA [K14280]
118884464: U6 spliceosomal RNA [K14280]
118884465: U6 spliceosomal RNA [K14280]
118884466: U6 spliceosomal RNA [K14280]
118884467: U6 spliceosomal RNA [K14280]
118884468: U6 spliceosomal RNA [K14280]
118884469: U6 spliceosomal RNA [K14280]
118884470: U6 spliceosomal RNA [K14280]
118884471: U6 spliceosomal RNA [K14280]
118884472: U6 spliceosomal RNA [K14280]
118884473: U6 spliceosomal RNA [K14280]
118884474: U6 spliceosomal RNA [K14280]
118884476: U6 spliceosomal RNA [K14280]
118884477: U6 spliceosomal RNA [K14280]
118885975: U6 spliceosomal RNA [K14280]
118885979: U6 spliceosomal RNA [K14280]
118885980: U6 spliceosomal RNA [K14280]
118885981: U6 spliceosomal RNA [K14280]
118885982: U6 spliceosomal RNA [K14280]
118885983: U6 spliceosomal RNA [K14280]
118885984: U6 spliceosomal RNA [K14280]
118885985: U6 spliceosomal RNA [K14280]
118885986: U6 spliceosomal RNA [K14280]
118885987: U6 spliceosomal RNA [K14280]
118885988: U6 spliceosomal RNA [K14280]
118885989: U6 spliceosomal RNA [K14280]
118885990: U6 spliceosomal RNA [K14280]
118885991: U6 spliceosomal RNA [K14280]
118885992: U6 spliceosomal RNA [K14280]
118885993: U6 spliceosomal RNA [K14280]
118885994: U6 spliceosomal RNA [K14280]
118885995: U6 spliceosomal RNA [K14280]
118885996: U6 spliceosomal RNA [K14280]
118885998: U6 spliceosomal RNA [K14280]
118885999: U6 spliceosomal RNA [K14280]
118886000: U6 spliceosomal RNA [K14280]
118886001: U6 spliceosomal RNA [K14280]
118886002: U6 spliceosomal RNA [K14280]
118886003: U6 spliceosomal RNA [K14280]
118886004: U6 spliceosomal RNA [K14280]
118886005: U6 spliceosomal RNA [K14280]
118886007: U6 spliceosomal RNA [K14280]
118886009: U6 spliceosomal RNA [K14280]
118886010: U6 spliceosomal RNA [K14280]
118886989: U6 spliceosomal RNA [K14280]
118886991: U6 spliceosomal RNA [K14280]
118886995: U6 spliceosomal RNA [K14280]
118886999: U6 spliceosomal RNA [K14280]
118887004: U6 spliceosomal RNA [K14280]
118887012: U6 spliceosomal RNA [K14280]
118887015: U6 spliceosomal RNA [K14280]
118887019: U6 spliceosomal RNA [K14280]
118887023: U6 spliceosomal RNA [K14280]
118887027: U6 spliceosomal RNA [K14280]
118887030: U6 spliceosomal RNA [K14280]
118887036: U6 spliceosomal RNA [K14280]
118887040: U6 spliceosomal RNA [K14280]
118887043: U6 spliceosomal RNA [K14280]
118887044: U6 spliceosomal RNA [K14280]
118887050: U6 spliceosomal RNA [K14280]
118887056: U6 spliceosomal RNA [K14280]
118887060: U6 spliceosomal RNA [K14280]
118887067: U6 spliceosomal RNA [K14280]
118887071: U6 spliceosomal RNA [K14280]
118887077: U6 spliceosomal RNA [K14280]
118887093: U6 spliceosomal RNA [K14280]
118887098: U6 spliceosomal RNA [K14280]
118887119: U6 spliceosomal RNA [K14280]
118887124: U6 spliceosomal RNA [K14280]
118887128: U6 spliceosomal RNA [K14280]
118887130: U6 spliceosomal RNA [K14280]
118887136: U6 spliceosomal RNA [K14280]
118887140: U6 spliceosomal RNA [K14280]
118887145: U6 spliceosomal RNA [K14280]
118887158: U6 spliceosomal RNA [K14280]
118887161: U6 spliceosomal RNA [K14280]
118887164: U6 spliceosomal RNA [K14280]
118887171: U6 spliceosomal RNA [K14280]
118887542: U6 spliceosomal RNA [K14280]
118887545: U6 spliceosomal RNA [K14280]
118887550: U6 spliceosomal RNA [K14280]
118887553: U6 spliceosomal RNA [K14280]
118887564: U6 spliceosomal RNA [K14280]
118887575: U6 spliceosomal RNA [K14280]
118887586: U6 spliceosomal RNA [K14280]
118887597: U6 spliceosomal RNA [K14280]
118887608: U6 spliceosomal RNA [K14280]
118887612: U6 spliceosomal RNA [K14280]
118887613: U6 spliceosomal RNA [K14280]
118887614: U6 spliceosomal RNA [K14280]
118887615: U6 spliceosomal RNA [K14280]
118887616: U6 spliceosomal RNA [K14280]
118887617: U6 spliceosomal RNA [K14280]
118887618: U6 spliceosomal RNA [K14280]
118887619: U6 spliceosomal RNA [K14280]
118887620: U6 spliceosomal RNA [K14280]
118887621: U6 spliceosomal RNA [K14280]
118887622: U6 spliceosomal RNA [K14280]
118887623: U6 spliceosomal RNA [K14280]
118887624: U6 spliceosomal RNA [K14280]
118887625: U6 spliceosomal RNA [K14280]
118887626: U6 spliceosomal RNA [K14280]
118887627: U6 spliceosomal RNA [K14280]
118887628: U6 spliceosomal RNA [K14280]
118887630: U6 spliceosomal RNA [K14280]
118887631: U6 spliceosomal RNA [K14280]
118887632: U6 spliceosomal RNA [K14280]
118887633: U6 spliceosomal RNA [K14280]
118887634: U6 spliceosomal RNA [K14280]
118887635: U6 spliceosomal RNA [K14280]
118887636: U6 spliceosomal RNA [K14280]
118887637: U6 spliceosomal RNA [K14280]
118887638: U6 spliceosomal RNA [K14280]
118887641: U6 spliceosomal RNA [K14280]
118887653: U6 spliceosomal RNA [K14280]
118887664: U6 spliceosomal RNA [K14280]
118887675: U6 spliceosomal RNA [K14280]
118887686: U6 spliceosomal RNA [K14280]
118887697: U6 spliceosomal RNA [K14280]
118887719: U6 spliceosomal RNA [K14280]
118887729: U6 spliceosomal RNA [K14280]
118887732: U6 spliceosomal RNA [K14280]
118887737: U6 spliceosomal RNA [K14280]
118887745: U6 spliceosomal RNA [K14280]
118888092: U6 spliceosomal RNA [K14280]
118888093: U6 spliceosomal RNA [K14280]
118888094: U6 spliceosomal RNA [K14280]
118888095: U6 spliceosomal RNA [K14280]
118888096: U6 spliceosomal RNA [K14280]
118888097: U6 spliceosomal RNA [K14280]
